Protein lipoylation via exogenous pathway in Megasphaera geminata F0357

Class: Protein modification. Proteins placed by automatic annotation (unreviewed entries).

Sub-pathway: protein N(6)-(lipoyl)lysine from lipoate
Step 1 of 2: lipoate--protein ligase (EC 6.3.1.20). Genes: HMPREF0080_00820 (G9YGQ3)
  L-lysyl-[lipoyl-carrier protein] + (R)-lipoate + ATP = N(6)-[(R)-lipoyl]-L-lysyl-[lipoyl-carrier protein] + AMP + diphosphate + H(+) [RHEA:49288]
